Organism: Melaminivora alkalimesophila. Proteins placed by automatic annotation (unreviewed entries).

Sub-pathway: S-adenosyl-L-methionine from L-methionine
Step 1 of 1: methionine adenosyltransferase (EC 2.5.1.6). Genes: metK (DFR36_10120, A0A317REK7)
  L-methionine + ATP + H2O = S-adenosyl-L-methionine + phosphate + diphosphate [RHEA:21080]

Pathway: S-adenosyl-L-methionine biosynthesis (amino-acid biosynthesis) in Melaminivora alkalimesophila.
